Organism: Kitasatospora griseola. Proteins placed by automatic annotation (unreviewed entries).

Sub-pathway: L-kynurenine from L-tryptophan
Step 1 of 2: tryptophan 2,3-dioxygenase (EC 1.13.11.11). Genes: kynA (TR51_22440, A0A0D0NS59)
  L-tryptophan + O2 = N-formyl-L-kynurenine [RHEA:24536]

Pathway: L-tryptophan degradation via kynurenine pathway (amino-acid degradation) in Kitasatospora griseola.
